Dimethylallyl diphosphate biosynthesis in Sulfitobacter guttiformis

Class: Isoprenoid biosynthesis. Proteins placed by automatic annotation (unreviewed entries).

Sub-pathway: dimethylallyl diphosphate from (2E)-4-hydroxy-3-methylbutenyl diphosphate
Step 1 of 1: 4-hydroxy-3-methylbut-2-enyl diphosphate reductase (EC 1.17.7.4). Genes: ispH (C8N30_1151, A0A420DQN4)
  isopentenyl diphosphate + 2 oxidized [2Fe-2S]-[ferredoxin] + H2O = (2E)-4-hydroxy-3-methylbut-2-enyl diphosphate + 2 reduced [2Fe-2S]-[ferredoxin] + 2 H(+) [RHEA:24488]
  dimethylallyl diphosphate + 2 oxidized [2Fe-2S]-[ferredoxin] + H2O = (2E)-4-hydroxy-3-methylbut-2-enyl diphosphate + 2 reduced [2Fe-2S]-[ferredoxin] + 2 H(+) [RHEA:24825]

Sub-pathway: dimethylallyl diphosphate from isopentenyl diphosphate
Step 1 of 1: isopentenyl-diphosphate Delta-isomerase (EC 5.3.3.2). Genes: idi (C8N30_3869, J7FY14)
  isopentenyl diphosphate = dimethylallyl diphosphate [RHEA:23284]
